A KEGG organism pathway
Organism: Sulfitobacter sp. SK012 (Prokaryotes > Bacteria > Alphaproteobacteria > Sulfitobacter)
Projected from a reference pathway through KEGG orthologs, so not all of it need apply to this organism.

Interactions and regulation (reference wiring, genes placed by orthology)
Key: -> activation, -| inhibition, => induced expression, =| repressed expression, --- binding, -+- dissociation, ..> indirect effect, -/- lost interaction, ... state change.
C1J03_02960 [MMAB] -> Cob(II)alamin (binding/association)
Cobamide coenzyme -> C1J03_16520 [MUT]
Cobamide coenzyme --- C1J03_17880 [MMAA]
C1J03_17880 [MMAA] --- C1J03_16520 [MUT]

Genes
C1J03_02960: ATP:cob(I)alamin adenosyltransferase [K00798; EC 2.5.1.17]
C1J03_17880: methylmalonyl Co-A mutase-associated GTPase MeaB [K07588; EC 3.6.5.-]
C1J03_16520: methylmalonyl-CoA mutase [K01847; EC 5.4.99.2]
C1J03_10545: methionine synthase I [K00548; EC 2.1.1.13]
C1J03_12190: methyltetrahydrofolate--corrinoid methyltransferase [K00548; EC 2.1.1.13]

The pathway described above: Cobalamin transport and metabolism - Sulfitobacter sp. SK012
KEGG pathway sulz04980
Class: Organismal Systems > Digestive system
